7,8-dihydroneopterin triphosphate biosynthesis in Botryotinia calthae

Class: Cofactor biosynthesis. Proteins placed by automatic annotation (unreviewed entries).

Other members. Genes: BOTCAL_0031g00040 (A0A4Y8DFV9)
